Lipoic acid metabolism - Plutella xylostella (diamondback moth)
KEGG pathway pxy00785
Organism: Plutella xylostella (diamondback moth) (Eukaryotes > Animals > Insects > Lepidoptera)
Genes are placed on KEGG's reference pathway by orthology. The organism may not use every step.
Class: Metabolism > Metabolism of cofactors and vitamins

Lipoic acid biosynthesis, animals and bacteria, octanoyl-ACP => dihydrolipoyl-H => dihydrolipoyl-E2 (module M00883, complete in this genome)
Step 1: Octanoyl-[acp] => [Glycine cleavage system H]-N6-octanoyl-L-lysine. Octanoyl-[acp] + Glycine cleavage system H <=> [Glycine cleavage system H]-N6-octanoyl-L-lysine + Acyl-carrier protein (R12428, EC 2.3.1.181). Catalysed by lipoyl(octanoyl) transferase 2: Lipt2 (105398381).
Step 2: [Glycine cleavage system H]-N6-octanoyl-L-lysine => Dihydrolipoylprotein. [Glycine cleavage system H]-N6-octanoyl-L-lysine + [Fe-S] cluster scaffold protein carrying a [4Fe-4S]2+ cluster + 2 S-Adenosyl-L-methionine + 2 Reduced [2Fe-2S] ferredoxin + 8 H+ <=> Dihydrolipoylprotein + [Fe-S] cluster scaffold protein + 2 Hydrogen sulfide + 4 Fe2+ + 2 L-Methionine + 2 5'-Deoxyadenosine + 2 Oxidized [2Fe-2S] ferredoxin (R12424, EC 2.8.1.8). Catalysed by lipoyl synthase: Las (105398367).
Step 3: Dihydrolipoylprotein => Enzyme N6-(dihydrolipoyl)lysine. Dihydrolipoylprotein + Lipoyl-carrier protein E2 <=> Glycine cleavage system H + Enzyme N6-(dihydrolipoyl)lysine (R12432, EC 2.3.1.204). Catalysed by lipoyltransferase 1: Lipt1 (105396817).

Glycine cleavage system (module M00621, complete in this genome)
Step 1: Glycine + Lipoylprotein <=> [Protein]-S8-aminomethyldihydrolipoyllysine + CO2 (R03425, EC 1.4.4.2). Catalysed by glycine cleavage system P protein (glycine dehydrogenase): 105393603.
Step 2: [Protein]-S8-aminomethyldihydrolipoyllysine + Tetrahydrofolate <=> Dihydrolipoylprotein + 5,10-Methylenetetrahydrofolate + Ammonia (R04125, EC 2.1.2.10). Catalysed by glycine cleavage system T protein (aminomethyltransferase): LOC105393177 (105393177).
Step 3: Dihydrolipoylprotein <=> Lipoylprotein. Dihydrolipoylprotein + NAD+ <=> Lipoylprotein + NADH + H+ (R03815, EC 1.8.1.4). Catalysed by dihydrolipoyl dehydrogenase: DLDH (119694941).
Step 4: From the substrate of step 2: Glycine + Tetrahydrofolate => Ammonia + 5,10-Methylenetetrahydrofolate. Glycine + Tetrahydrofolate + NAD+ <=> 5,10-Methylenetetrahydrofolate + Ammonia + CO2 + NADH + H+ (R01221, EC 1.4.1.27). Catalysed by glycine cleavage system P protein (glycine dehydrogenase): 105393603; glycine cleavage system T protein (aminomethyltransferase): LOC105393177; glycine cleavage system H protein: 105385768.

Lipoic acid biosynthesis, plants and bacteria, octanoyl-ACP => dihydrolipoyl-E2/H (module M00881, partly present)
Step 1: Octanoyl-[acp] => [Lipoyl-carrier protein E2]-N6-octanoyl-L-lysine. Octanoyl-[acp] + Lipoyl-carrier protein E2 <=> [Lipoyl-carrier protein E2]-N6-octanoyl-L-lysine + Acyl-carrier protein (R12427, EC 2.3.1.181). Catalysed by lipoyltransferase 1: Lipt1.
Step 2: [Lipoyl-carrier protein E2]-N6-octanoyl-L-lysine => Enzyme N6-(dihydrolipoyl)lysine. [Lipoyl-carrier protein E2]-N6-octanoyl-L-lysine + [Fe-S] cluster scaffold protein carrying a [4Fe-4S]2+ cluster + 2 S-Adenosyl-L-methionine + 2 Reduced [2Fe-2S] ferredoxin + 8 H+ <=> Enzyme N6-(dihydrolipoyl)lysine + [Fe-S] cluster scaffold protein + 2 Hydrogen sulfide + 4 Fe2+ + 2 L-Methionine + 2 5'-Deoxyadenosine + 2 Oxidized [2Fe-2S] ferredoxin (R12423, EC 2.8.1.8). Catalysed by lipoyl synthase: Las.
Step 3: From the substrate of step 1: Octanoyl-[acp] => [Glycine cleavage system H]-N6-octanoyl-L-lysine. Reaction R12428 (Lipt2), as in step 1 of module M00883.
Step 4: [Glycine cleavage system H]-N6-octanoyl-L-lysine => Dihydrolipoylprotein. Reaction R12424 (Las), as in step 2 of module M00883.

Further reactions
  Pyruvate + Thiamin diphosphate => 2-(alpha-Hydroxyethyl)thiamine diphosphate. Pyruvate + Thiamin diphosphate <=> 2-(alpha-Hydroxyethyl)thiamine diphosphate + CO2 (R00014, EC 1.2.4.1). Catalysed by pyruvate dehydrogenase E1 component subunit beta: Pdhb (105389979).
  2-(alpha-Hydroxyethyl)thiamine diphosphate + Enzyme N6-(lipoyl)lysine <=> [Dihydrolipoyllysine-residue acetyltransferase] S-acetyldihydrolipoyllysine + Thiamin diphosphate (R03270, EC 1.2.4.1). Catalysed by pyruvate dehydrogenase E1 component subunit beta: Pdhb.
  Links Enzyme N6-(dihydrolipoyl)lysine + 2-Methylpropanoyl-CoA and [Dihydrolipoyllysine-residue (2-methylpropanoyl)transferase] S-(2-methylpropanoyl)dihydrolipoyllysine. 2-Methylpropanoyl-CoA + Enzyme N6-(dihydrolipoyl)lysine <=> CoA + [Dihydrolipoyllysine-residue (2-methylpropanoyl)transferase] S-(2-methylpropanoyl)dihydrolipoyllysine (R02662, EC 2.3.1.168). Catalysed by 2-oxoisovalerate dehydrogenase E2 component (dihydrolipoyl transacylase): Dbct (105389846).
  Links Enzyme N6-(dihydrolipoyl)lysine + (S)-2-Methylbutanoyl-CoA and [Dihydrolipoyllysine-residue (2-methylpropanoyl)transferase] S-(2-methylbutanoyl)dihydrolipoyllysine. (S)-2-Methylbutanoyl-CoA + Enzyme N6-(dihydrolipoyl)lysine <=> CoA + [Dihydrolipoyllysine-residue (2-methylpropanoyl)transferase] S-(2-methylbutanoyl)dihydrolipoyllysine (R03174, EC 2.3.1.168). Catalysed by 2-oxoisovalerate dehydrogenase E2 component (dihydrolipoyl transacylase): Dbct.
  Links Enzyme N6-(dihydrolipoyl)lysine + 3-Methylbutanoyl-CoA and [Dihydrolipoyllysine-residue (2-methylpropanoyl)transferase] S-(3-methylbutanoyl)dihydrolipoyllysine. 3-Methylbutanoyl-CoA + Enzyme N6-(dihydrolipoyl)lysine <=> CoA + [Dihydrolipoyllysine-residue (2-methylpropanoyl)transferase] S-(3-methylbutanoyl)dihydrolipoyllysine (R04097, EC 2.3.1.168). Catalysed by 2-oxoisovalerate dehydrogenase E2 component (dihydrolipoyl transacylase): Dbct.
  2-Oxoglutarate + Thiamin diphosphate => 3-Carboxy-1-hydroxypropyl-ThPP. 2-Oxoglutarate + Thiamin diphosphate <=> 3-Carboxy-1-hydroxypropyl-ThPP + CO2 (R00621, EC 1.2.4.2). Catalysed by 2-oxoglutarate dehydrogenase E1 component: Nc73EF (105395068), LOC105382932 (105382932).
  3-Carboxy-1-hydroxypropyl-ThPP + Enzyme N6-(lipoyl)lysine <=> [Dihydrolipoyllysine-residue succinyltransferase] S-succinyldihydrolipoyllysine + Thiamin diphosphate (R03316, EC 1.2.4.2). Catalysed by 2-oxoglutarate dehydrogenase E1 component: Nc73EF, LOC105382932.
  Links Thiamin diphosphate + 3-Methyl-2-oxobutanoic acid and 2-Methyl-1-hydroxypropyl-ThPP. 3-Methyl-2-oxobutanoic acid + Thiamin diphosphate <=> 2-Methyl-1-hydroxypropyl-ThPP + CO2 (R07599, EC 1.2.4.4). Catalysed by 2-oxoisovalerate dehydrogenase E1 component subunit alpha: BckdhA (105381551); 2-oxoisovalerate dehydrogenase E1 component subunit beta: BckdhB (105386601).
  Links 2-Methyl-1-hydroxypropyl-ThPP + Enzyme N6-(lipoyl)lysine and Thiamin diphosphate + [Dihydrolipoyllysine-residue (2-methylpropanoyl)transferase] S-(2-methylpropanoyl)dihydrolipoyllysine. 2-Methyl-1-hydroxypropyl-ThPP + Enzyme N6-(lipoyl)lysine <=> [Dihydrolipoyllysine-residue (2-methylpropanoyl)transferase] S-(2-methylpropanoyl)dihydrolipoyllysine + Thiamin diphosphate (R07600, EC 1.2.4.4). Catalysed by 2-oxoisovalerate dehydrogenase E1 component subunit alpha: BckdhA; 2-oxoisovalerate dehydrogenase E1 component subunit beta: BckdhB.
  Links Thiamin diphosphate + 4-Methyl-2-oxopentanoate and 3-Methyl-1-hydroxybutyl-ThPP. 4-Methyl-2-oxopentanoate + Thiamin diphosphate <=> 3-Methyl-1-hydroxybutyl-ThPP + CO2 (R07601, EC 1.2.4.4). Catalysed by 2-oxoisovalerate dehydrogenase E1 component subunit alpha: BckdhA; 2-oxoisovalerate dehydrogenase E1 component subunit beta: BckdhB.
  Links 3-Methyl-1-hydroxybutyl-ThPP + Enzyme N6-(lipoyl)lysine and Thiamin diphosphate + [Dihydrolipoyllysine-residue (2-methylpropanoyl)transferase] S-(3-methylbutanoyl)dihydrolipoyllysine. 3-Methyl-1-hydroxybutyl-ThPP + Enzyme N6-(lipoyl)lysine <=> [Dihydrolipoyllysine-residue (2-methylpropanoyl)transferase] S-(3-methylbutanoyl)dihydrolipoyllysine + Thiamin diphosphate (R07602, EC 1.2.4.4). Catalysed by 2-oxoisovalerate dehydrogenase E1 component subunit alpha: BckdhA; 2-oxoisovalerate dehydrogenase E1 component subunit beta: BckdhB.
  Links Thiamin diphosphate + (S)-3-Methyl-2-oxopentanoic acid and 2-Methyl-1-hydroxybutyl-ThPP. (S)-3-Methyl-2-oxopentanoic acid + Thiamin diphosphate <=> 2-Methyl-1-hydroxybutyl-ThPP + CO2 (R07603, EC 1.2.4.4). Catalysed by 2-oxoisovalerate dehydrogenase E1 component subunit alpha: BckdhA; 2-oxoisovalerate dehydrogenase E1 component subunit beta: BckdhB.
  Links 2-Methyl-1-hydroxybutyl-ThPP + Enzyme N6-(lipoyl)lysine and Thiamin diphosphate + [Dihydrolipoyllysine-residue (2-methylpropanoyl)transferase] S-(2-methylbutanoyl)dihydrolipoyllysine. 2-Methyl-1-hydroxybutyl-ThPP + Enzyme N6-(lipoyl)lysine <=> [Dihydrolipoyllysine-residue (2-methylpropanoyl)transferase] S-(2-methylbutanoyl)dihydrolipoyllysine + Thiamin diphosphate (R07604, EC 1.2.4.4). Catalysed by 2-oxoisovalerate dehydrogenase E1 component subunit alpha: BckdhA; 2-oxoisovalerate dehydrogenase E1 component subunit beta: BckdhB.
  Thiamin diphosphate + 2-Oxoadipate => 4-Carboxy-1-hydroxybutyryl-ThPP. 2-Oxoadipate + Thiamin diphosphate <=> 4-Carboxy-1-hydroxybutyryl-ThPP + CO2 (R13166, EC 1.2.4.-). Catalysed by 2-oxoadipate dehydrogenase E1 component: 105382046.
  4-Carboxy-1-hydroxybutyryl-ThPP + Enzyme N6-(lipoyl)lysine <=> [Dihydrolipoyllysine-residue succinyltransferase] S-glutaryldihydrolipoyllysine + Thiamin diphosphate (R13167, EC 1.2.4.-). Catalysed by 2-oxoadipate dehydrogenase E1 component: 105382046.
  [Dihydrolipoyllysine-residue succinyltransferase] S-glutaryldihydrolipoyllysine => Enzyme N6-(dihydrolipoyl)lysine + Glutaryl-CoA. Glutaryl-CoA + Enzyme N6-(dihydrolipoyl)lysine <=> CoA + [Dihydrolipoyllysine-residue succinyltransferase] S-glutaryldihydrolipoyllysine (R02571, EC 2.3.1.61). Catalysed by 2-oxoglutarate dehydrogenase E2 component (dihydrolipoamide succinyltransferase): 105392945, 119691956.
  [Dihydrolipoyllysine-residue succinyltransferase] S-succinyldihydrolipoyllysine => Succinyl-CoA + Enzyme N6-(dihydrolipoyl)lysine. Succinyl-CoA + Enzyme N6-(dihydrolipoyl)lysine <=> CoA + [Dihydrolipoyllysine-residue succinyltransferase] S-succinyldihydrolipoyllysine (R02570, EC 2.3.1.61). Catalysed by 2-oxoglutarate dehydrogenase E2 component (dihydrolipoamide succinyltransferase): 105392945, 119691956.
  Lipoyl-AMP => Enzyme N6-(lipoyl)lysine. Lipoyl-AMP + Lipoyl-carrier protein E2 <=> Enzyme N6-(lipoyl)lysine + AMP (R12450). Catalysed by lipoyltransferase 1: Lipt1.

Modules complete in this genome
  Glycine cleavage system (M00621)
  Lipoic acid biosynthesis, eukaryotes, octanoyl-ACP => dihydrolipoyl-H (M00882)
  Lipoic acid biosynthesis, animals and bacteria, octanoyl-ACP => dihydrolipoyl-H => dihydrolipoyl-E2 (M00883)
